# Aco019563 targets

Organism: Ananas comosus
Source: PlantRegMap
Method: promoter scan with the factor's binding motif, no further support

Genes with the motif in their promoter (1318):
Aco005328, Aco020101, Aco009241, Aco016214, Aco014725, Aco008297, Aco020582, Aco019457, Aco022153, Aco014402, Aco009721, Aco001118, Aco011762, Aco000297, Aco016725, Aco019523, Aco031727, Aco016357, Aco016852, Aco009664, Aco012312, Aco004555, Aco002689, Aco022941, Aco018787,
Aco014340, Aco015391, Aco001603, Aco018875, Aco019959, Aco021100, Aco000370, Aco013837, Aco007674, Aco000765, Aco013098, Aco013861, Aco010775, Aco007647, Aco029634, Aco017155, Aco001848, Aco018599, Aco008062, Aco013943, Aco030012, Aco013003, Aco004046, Aco021238, Aco005318,
Aco018088, Aco011973, Aco012050, Aco007680, Aco002555, Aco011899, Aco013418, Aco022019, Aco009148, Aco009594, Aco029920, Aco002107, Aco014612, Aco007466, Aco005350, Aco025133, Aco026737, Aco020050, Aco000073, Aco025775, Aco012599, Aco007936, Aco018765, Aco005748, Aco017901,
Aco009850, Aco027593, Aco027444, Aco018158, Aco011900, Aco010554, Aco024633, Aco007818, Aco012122, Aco003868, Aco023501, Aco027827, Aco003802, Aco022980, Aco012145, Aco008547, Aco031188, Aco013822, Aco002697, Aco002869, Aco017947, Aco019401, Aco023300, Aco001841, Aco012570,
Aco007756, Aco017050, Aco007467, Aco000444, Aco027095, Aco001007, Aco005864, Aco018216, Aco025496, Aco008693, Aco031528, Aco010996, Aco025124, Aco029763, Aco013250, Aco028484, Aco021595, Aco021117, Aco001292, Aco000694, Aco011052, Aco003341, Aco008399, Aco006011, Aco026741,
Aco020575, Aco031883, Aco031131, Aco031730, Aco016728, Aco005418, Aco004541, Aco021242, Aco013070, Aco024330, Aco031135, Aco023545, Aco001911, Aco028653, Aco019891, Aco017248, Aco029329, Aco000366, Aco025465, Aco012749, Aco005386, Aco011553, Aco015408, Aco008516, Aco013565,
Aco022569, Aco016154, Aco014936, Aco015864, Aco014640, Aco016665, Aco025473, Aco014596, Aco020436, Aco013518, Aco023913, Aco014489, Aco015372, Aco031876, Aco031163, Aco031342, Aco023740, Aco009645, Aco017038, Aco003447, Aco011462, Aco005765, Aco013013, Aco008973, Aco003157,
Aco005093, Aco007592, Aco013879, Aco031243, Aco004503, Aco016284, Aco024090, Aco017847, Aco029825, Aco004678, Aco004943, Aco028263, Aco005628, Aco029138, Aco003765, Aco023525, Aco008492, Aco000213, Aco016611, Aco014185, Aco028985, Aco004435, Aco005953, Aco001316, Aco023824,
Aco007139, Aco022643, Aco021806, Aco024556, Aco026346, Aco011924, Aco018703, Aco010058, Aco004075, Aco021518, Aco009968, Aco019177, Aco011423, Aco001135, Aco008187, Aco025549, Aco019583, Aco009630, Aco025377, Aco006295, Aco019720, Aco000746, Aco000627, Aco018240, Aco015424,
Aco006114, Aco021300, Aco008225, Aco010187, Aco018575, Aco018184, Aco008326, Aco023863, Aco029745, Aco007297, Aco020958, Aco024247, Aco004100, Aco014353, Aco000168, Aco030613, Aco009472, Aco013708, Aco003340, Aco012314, Aco028532, Aco016323, Aco029903, Aco018059, Aco028530,
Aco012985, Aco016521, Aco007308, Aco014206, Aco020121, Aco025806, Aco026447, Aco000346, Aco009546, Aco017411, Aco026019, Aco003095, Aco013351, Aco029542, Aco017975, Aco018180, Aco012604, Aco015925, Aco030344, Aco027061, Aco008695, Aco029732, Aco024462, Aco009602, Aco002980,
Aco015915, Aco021653, Aco012256, Aco020341, Aco001463, Aco025706, Aco016761, Aco019290, Aco023214, Aco011427, Aco023111, Aco002455, Aco006027, Aco002334, Aco022725, Aco020913, Aco002154, Aco020362, Aco024521, Aco019703, Aco010613, Aco006461, Aco010451, Aco004037, Aco016222,
Aco009143, Aco020413, Aco013935, Aco010712, Aco023053, Aco022088, Aco002919, Aco018038, Aco009520, Aco000423, Aco018173, Aco021992, Aco030588, Aco015351, Aco004407, Aco006565, Aco013821, Aco009183, Aco012515, Aco018150, Aco015549, Aco007478, Aco025475, Aco009117, Aco021099,
Aco024316, Aco006959, Aco028158, Aco022649, Aco028759, Aco014361, Aco002845, Aco004690, Aco008663, Aco030389, Aco000605, Aco017024, Aco012750, Aco003747, Aco011555, Aco001431, Aco006427, Aco026569, Aco000556, Aco013749, Aco007333, Aco029190, Aco011656, Aco021377, Aco000639,
Aco025501, Aco031132, Aco006869, Aco004227, Aco004806, Aco011430, Aco015478, Aco010119, Aco020658, Aco008477, Aco016757, Aco002793, Aco011580, Aco026201, Aco012759, Aco017748, Aco006015, Aco027862, Aco023967, Aco028987, Aco014736, Aco010965, Aco026304, Aco010018, Aco031309,
Aco020850, Aco010621, Aco009743, Aco009427, Aco016221, Aco012841, Aco004600, Aco009713, Aco006785, Aco021124, Aco019108, Aco021307, Aco031197, Aco030235, Aco009038, Aco000154, Aco010584, Aco004732, Aco006312, Aco023249, Aco010387, Aco009868, Aco015281, Aco016591, Aco017670,
Aco001889, Aco012142, Aco025892, Aco013321, Aco021240, Aco025934, Aco029242, Aco021516, Aco013852, Aco016058, Aco030397, Aco006913, Aco004607, Aco015452, Aco021368, Aco022517, Aco006548, Aco010516, Aco020579, Aco018432, Aco028762, Aco011100, Aco014409, Aco024675, Aco017494,
Aco008017, Aco010905, Aco015527, Aco005029, Aco031016, Aco014635, Aco007794, Aco019117, Aco013473, Aco007634, Aco018385, Aco030300, Aco005020, Aco002605, Aco019331, Aco004338, Aco001923, Aco011514, Aco014653, Aco020215, Aco005827, Aco002929, Aco022143, Aco016626, Aco023864,
Aco005344, Aco014429, Aco012579, Aco023088, Aco015047, Aco002209, Aco025513, Aco001357, Aco024093, Aco019689, Aco000249, Aco008840, Aco002511, Aco013311, Aco011312, Aco017837, Aco028510, Aco006306, Aco012725, Aco012853, Aco000522, Aco006229, Aco011748, Aco013031, Aco008288,
Aco013148, Aco023483, Aco027815, Aco021781, Aco001840, Aco017858, Aco011259, Aco009250, Aco012258, Aco031428, Aco019397, Aco025392, Aco014109, Aco015965, Aco024667, Aco001377, Aco017970, Aco001288, Aco016623, Aco008684, Aco011069, Aco003087, Aco006984, Aco017461, Aco001907,
Aco024027, Aco018153, Aco009083, Aco001404, Aco016990, Aco014295, Aco019827, Aco012919, Aco013354, Aco020205, Aco003393, Aco020752, Aco004454, Aco016601, Aco017805, Aco012988, Aco000655, Aco019369, Aco026861, Aco021929, Aco018623, Aco031832, Aco023364, Aco014756, Aco004781,
Aco011168, Aco018049, Aco003676, Aco000286, Aco005144, Aco009025, Aco001076, Aco001732, Aco017116, Aco011011, Aco009207, Aco002248, Aco004606, Aco006452, Aco003730, Aco006511, Aco010316, Aco019560, Aco018425, Aco014086, Aco015626, Aco024625, Aco022563, Aco024994, Aco005495,
Aco019775, Aco002651, Aco021106, Aco017332, Aco011959, Aco021151, Aco015684, Aco012720, Aco029520, Aco005443, Aco012807, Aco026825, Aco013887, Aco023739, Aco012596, Aco009124, Aco002275, Aco014183, Aco011711, Aco023110, Aco020288, Aco008720, Aco029588, Aco021904, Aco023204,
Aco023939, Aco010967, Aco024865, Aco002944, Aco022646, Aco011645, Aco030001, Aco012440, Aco020013, Aco011113, Aco031187, Aco014922, Aco010389, Aco017694, Aco027170, Aco008741, Aco009918, Aco022283, Aco007406, Aco010091, Aco020304, Aco031780, Aco017219, Aco003813, Aco026172,
Aco011388, Aco017680, Aco010178, Aco021112, Aco004788, Aco007840, Aco001384, Aco013544, Aco007861, Aco002601, Aco007719, Aco001887, Aco005747, Aco014287, Aco002680, Aco018436, Aco014843, Aco023451, Aco008066, Aco022558, Aco028598, Aco008180, Aco020100, Aco031351, Aco030524,
Aco021403, Aco031277, Aco003318, Aco020370, Aco017156, Aco006675, Aco012257, Aco020273, Aco009500, Aco016185, Aco005618, Aco014658, Aco014220, Aco030362, Aco020323, Aco006734, Aco029317, Aco007140, Aco024126, Aco012923, Aco009161, Aco003491, Aco022429, Aco009730, Aco029132,
Aco002266, Aco020995, Aco005578, Aco007196, Aco018711, Aco024016, Aco015219, Aco018714, Aco021601, Aco026058, Aco016606, Aco009439, Aco013668, Aco020476, Aco020448, Aco028871, Aco002113, Aco000121, Aco005118, Aco011712, Aco018112, Aco004250, Aco028967, Aco001016, Aco015385,
Aco007476, Aco025933, Aco004337, Aco011428, Aco001545, Aco006842, Aco007110, Aco023603, Aco020214, Aco015230, Aco029710, Aco001734, Aco004584, Aco017792, Aco003496, Aco019363, Aco010722, Aco006218, Aco007850, Aco019218, Aco020917, Aco009244, Aco017740, Aco021631, Aco018159,
Aco018953, Aco014601, Aco001301, Aco010332, Aco001008, Aco013147, Aco018198, Aco016653, Aco030002, Aco021874, Aco006746, Aco018812, Aco023264, Aco004213, Aco013442, Aco001605, Aco001852, Aco005624, Aco017864, Aco006166, Aco019308, Aco014912, Aco010631, Aco011460, Aco008607,
Aco018183, Aco025566, Aco006107, Aco021942, Aco000139, Aco027377, Aco001517, Aco018384, Aco013344, Aco029807, Aco007546, Aco013276, Aco007721, Aco031822, Aco031158, Aco022474, Aco006430, Aco021642, Aco017336, Aco014834, Aco010148, Aco024367, Aco007591, Aco006764, Aco009907,
Aco021160, Aco030049, Aco028366, Aco010173, Aco017986, Aco010911, Aco005161, Aco014254, Aco013179, Aco023948, Aco018063, Aco017488, Aco013662, Aco026374, Aco003353, Aco010672, Aco007404, Aco002998, Aco005102, Aco005261, Aco016411, Aco002321, Aco008500, Aco011073, Aco004525,
Aco014110, Aco007558, Aco001534, Aco016239, Aco002837, Aco031200, Aco003888, Aco006241, Aco007113, Aco010009, Aco015841, Aco011158, Aco018250, Aco012259, Aco017793, Aco004797, Aco031864, Aco012651, Aco000751, Aco018113, Aco021201, Aco009270, Aco021219, Aco019874, Aco012871,
Aco022693, Aco016473, Aco017952, Aco004645, Aco003397, Aco011528, Aco029684, Aco000383, Aco030745, Aco012915, Aco002900, Aco017547, Aco002783, Aco011344, Aco013576, Aco014550, Aco030876, Aco016584, Aco012315, Aco020877, Aco003232, Aco001871, Aco015366, Aco014008, Aco007730,
Aco020535, Aco008291, Aco015959, Aco026668, Aco009688, Aco030791, Aco022314, Aco022536, Aco005661, Aco029518, Aco023035, Aco018628, Aco018220, Aco025446, Aco010838, Aco019498, Aco004585, Aco026313, Aco004024, Aco022930, Aco009186, Aco000055, Aco012945, Aco027018, Aco021326,
Aco026138, Aco001799, Aco023634, Aco000710, Aco000448, Aco000909, Aco004789, Aco014258, Aco027891, Aco023508, Aco021558, Aco011398, Aco015679, Aco002921, Aco003151, Aco030466, Aco011431, Aco013596, Aco008075, Aco000818, Aco019561, Aco014838, Aco005659, Aco012775, Aco005183,
Aco031357, Aco031374, Aco002355, Aco014942, Aco004122, Aco017939, Aco010753, Aco006438, Aco010242, Aco020739, Aco022560, Aco021335, Aco016826, Aco002272, Aco007758, Aco023688, Aco001243, Aco026120, Aco015217, Aco019467, Aco001541, Aco009028, Aco024843, Aco006472, Aco027380,
Aco007921, Aco028372, Aco017431, Aco022464, Aco009112, Aco013609, Aco031852, Aco002604, Aco019103, Aco001612, Aco001533, Aco024463, Aco004224, Aco012839, Aco010907, Aco011639, Aco014721, Aco002153, Aco016103, Aco000468, Aco023505, Aco002809, Aco024995, Aco009999, Aco012407,
Aco002557, Aco027747, Aco015852, Aco018215, Aco008177, Aco011435, Aco021750, Aco001386, Aco031284, Aco002687, Aco029813, Aco010401, Aco023990, Aco003468, Aco010966, Aco009666, Aco023183, Aco011032, Aco000280, Aco012113, Aco013586, Aco017701, Aco004405, Aco026592, Aco019500,
Aco021407, Aco017512, Aco028264, Aco025907, Aco018400, Aco003192, Aco005775, Aco015195, Aco004304, Aco006709, Aco001304, Aco013385, Aco012938, Aco014682, Aco024884, Aco004305, Aco011187, Aco014899, Aco014607, Aco003349, Aco013709, Aco010026, Aco001884, Aco024033, Aco029044,
Aco008731, Aco031621, Aco024292, Aco017125, Aco010008, Aco023692, Aco019519, Aco012035, Aco020318, Aco020514, Aco016381, Aco008753, Aco025793, Aco005923, Aco013703, Aco018141, Aco026618, Aco005690, Aco005337, Aco024571, Aco014981, Aco029450, Aco031815, Aco009632, Aco010796,
Aco013266, Aco011852, Aco027261, Aco029236, Aco016958, Aco028336, Aco000948, Aco021360, Aco007567, Aco008496, Aco030025, Aco028011, Aco000653, Aco004839, Aco007384, Aco015673, Aco011955, Aco031615, Aco019462, Aco022024, Aco000827, Aco001447, Aco023168, Aco003554, Aco013738,
Aco021484, Aco000095, Aco004380, Aco001885, Aco017335, Aco015265, Aco016373, Aco000401, Aco022507, Aco017818, Aco005317, Aco013022, Aco012704, Aco022692, Aco011975, Aco000009, Aco004710, Aco018951, Aco014034, Aco013171, Aco000190, Aco012223, Aco012369, Aco011947, Aco005005,
Aco001475, Aco029150, Aco000378, Aco020462, Aco028701, Aco010130, Aco018598, Aco012208, Aco001160, Aco013239, Aco006273, Aco009203, Aco002518, Aco023158, Aco003152, Aco017957, Aco000612, Aco014973, Aco023741, Aco029545, Aco013909, Aco013472, Aco019522, Aco021935, Aco015218,
Aco003145, Aco023663, Aco018941, Aco010956, Aco009627, Aco013667, Aco018897, Aco028568, Aco020639, Aco000793, Aco027635, Aco029942, Aco016830, Aco027078, Aco024057, Aco030013, Aco026709, Aco021352, Aco009545, Aco029728, Aco008606, Aco000610, Aco001486, Aco017517, Aco004772,
Aco031025, Aco023410, Aco028812, Aco018564, Aco022861, Aco008259, Aco023964, Aco012096, Aco022977, Aco015641, Aco010414, Aco031853, Aco017655, Aco007010, Aco006329, Aco017747, Aco018616, Aco029870, Aco010798, Aco021249, Aco028570, Aco007213, Aco000437, Aco030346, Aco019459,
Aco009104, Aco012892, Aco010183, Aco017082, Aco019118, Aco018435, Aco004026, Aco015967, Aco016595, Aco018090, Aco017489, Aco004523, Aco024332, Aco008830, Aco002393, Aco000414, Aco018530, Aco013104, Aco005828, Aco007571, Aco023859, Aco006077, Aco023516, Aco000322, Aco011773,
Aco002318, Aco022981, Aco017395, Aco021218, Aco025495, Aco001744, Aco020573, Aco020444, Aco030845, Aco024012, Aco023503, Aco016562, Aco004841, Aco005415, Aco007227, Aco015782, Aco003815, Aco016456, Aco024950, Aco001649, Aco024258, Aco004843, Aco020766, Aco020586, Aco028295,
Aco000035, Aco010129, Aco030979, Aco004436, Aco008151, Aco010344, Aco020157, Aco018641, Aco007956, Aco012065, Aco006829, Aco019796, Aco014498, Aco003804, Aco002004, Aco008649, Aco005377, Aco029479, Aco013299, Aco007243, Aco020280, Aco014319, Aco007553, Aco022092, Aco010462,
Aco031545, Aco026473, Aco008641, Aco020601, Aco020617, Aco009857, Aco029512, Aco004168, Aco009725, Aco020210, Aco027462, Aco027857, Aco013694, Aco011198, Aco018906, Aco004771, Aco017570, Aco004158, Aco000613, Aco006102, Aco028699, Aco004144, Aco019208, Aco000253, Aco014213,
Aco017854, Aco002120, Aco031403, Aco011362, Aco003653, Aco019702, Aco028132, Aco029089, Aco001004, Aco015252, Aco013380, Aco003738, Aco029500, Aco017988, Aco027351, Aco026529, Aco012139, Aco003296, Aco006768, Aco019921, Aco002395, Aco002052, Aco026312, Aco025107, Aco015681,
Aco020656, Aco004885, Aco029727, Aco012167, Aco002080, Aco008889, Aco019557, Aco024713, Aco001619, Aco027571, Aco002477, Aco005954, Aco000299, Aco018685, Aco015932, Aco022454, Aco020455, Aco023941, Aco012777, Aco005480, Aco028434, Aco014001, Aco002394, Aco005556, Aco002391,
Aco012780, Aco018219, Aco007285, Aco012144, Aco015614, Aco027869, Aco017103, Aco011517, Aco007876, Aco001115, Aco008150, Aco008932, Aco011851, Aco020930, Aco017374, Aco031762, Aco021128, Aco025604, Aco019236, Aco003190, Aco019701, Aco014211, Aco006730, Aco011151, Aco000312,
Aco004223, Aco024698, Aco019931, Aco013824, Aco026504, Aco007337, Aco016828, Aco023348, Aco009578, Aco017349, Aco022814, Aco027611, Aco003831, Aco021752, Aco023899, Aco011470, Aco029109, Aco011077
